Target: Slco3a1
Organism: Mus musculus (translated from human by orthology)
Evidence: text mining, prediction, high-throughput screens or automatic expansion of pathway diagrams; not curated as such by hand
Identifier: Q8R3L5
Protein name: Solute carrier organic anion transporter family member 3A1

Text-mined or predicted regulation:
- Transcription factors without a cited paper, each regulates transcription of Slco3a1: Ahr, Fli1 [ARACNe-GTEx, ReMap, DoRothEA confidence C]; Arnt, Ascl1, Atf2, Bach2, Bcl11a, Bcl6, Bmal1, Cebpb, Clock, E2f6, Ebf1, Elf3, Erg, Fosl2, Foxa2, Foxo1, Gabpa, Hif1a, Irf1, Irf4, Jund, Klf4, Klf6, Mafb, Max, Meis1, Myb, Myc, Nanog, Ncoa2, Ncoa3, Nme2, Pdx1, Pou5f1, Prox1, Rela, Runx2, Six2, Smad1, Snai2, Srebf1, Tbx21, Tcf12, Tead4, Thap1, Tp63, Zhx1, Znf143, Znf750 [ReMap, DoRothEA confidence D]; Cebpa, Egr1, Esr1, Foxa1, Gata3, Hnf4a, Tal1 [PAZAR, DoRothEA confidence D]; Ctcf, Fos, Mitf, Runx1, Sox2, Stat1, Tfap2c [PAZAR, ReMap, DoRothEA confidence B]; Grhl2 [JASPAR, ReMap, DoRothEA confidence C]; Spi1 [JASPAR, PAZAR, ReMap, DoRothEA confidence B]